One subsystem of EMBL GEMs Janibacter anophelis NBRC 107843, a genome-scale metabolic model of Janibacter anophelis NBRC 107843: 15 reactions and 30 genes.
The model file names no subsystems; reactions are grouped by the subsystem or pathway that their identifiers have in BiGG, VMH, KEGG or MetaCyc, so a group may be only a fragment of its pathway.

1. Cytochrome oxidase bd (ubiquinol-8: 2 protons)
   2 H+ [cytosol] + 0.5 O2 [cytosol] + Ubiquinol-8 [cytosol] -> H2O [cytosol] + Ubiquinone-8 [cytosol] + 2 H+ [extracellular space]
   Genes: WP_068318367.1 and WP_068318370.1 and WP_068318373.1 and WP_068318376.1

2. Glucose dehydrogenase (ubiquinone-8 as acceptor) (periplasm)
   Ubiquinone-8 [cytosol] + D-Glucose [periplasm] + H2O [periplasm] -> Ubiquinol-8 [cytosol] + D-Gluconate [periplasm] + H+ [periplasm]
   Genes: WP_068312584.1

3. L-Lactate dehydrogenase (ubiquinone), EC 1.1.2.3
   L-Lactate + Ubiquinone-8 -> Pyruvate + Ubiquinol-8  (cytosol)
   Genes: WP_068314043.1 and WP_068314047.1 and WP_068314173.1

4. Pyruvate oxidase
   H2O + Pyruvate + Ubiquinone-8 -> Acetate + CO2 + Ubiquinol-8  (cytosol)
   Genes: WP_068312262.1

5. NADPH Quinone Reductase (Ubiquinone-8)
   H+ + NADPH + Ubiquinone-8 -> NADP+ + Ubiquinol-8  (cytosol)
   Genes: WP_068314213.1

6. Nitrate reductase (Ubiquinol-8)
   2 H+ [cytosol] + Nitrate [cytosol] + Ubiquinol-8 [cytosol] -> H2O [cytosol] + Nitrite [cytosol] + Ubiquinone-8 [cytosol] + 2 H+ [extracellular space]
   Genes: WP_068317990.1 and WP_068317993.1 and WP_068317996.1 and WP_068317999.1

7. Nitrite Reductase (NADH), EC 1.7.1.4
   5 H+ + 3 NADH + Nitrite -> 2 H2O + 3 NAD+ + Ammonium  (cytosol)
   Genes: (WP_068313510.1 and WP_068313513.1) or (WP_068313510.1 and WP_068313600.1 and WP_068316348.1)

8. QRr
   H+ + NADPH + Ubiquinone -> NADP+ + Ubiquinol  (cytosol)
   Genes: WP_068311971.1

9. Trimethylamine N-oxide reductase (demethylmenaquinol 8)
   2-Demethylmenaquinol 8 [cytosol] + H+ [extracellular space] + Trimethylamine N-oxide [extracellular space] -> 2-Demethylmenaquinone 8 [cytosol] + H2O [extracellular space] + Trimethylamine [extracellular space]

10. Thioredoxin reductase (NADPH), EC 1.8.1.9
   H+ + NADPH + Oxidized thioredoxin -> NADP+ + Reduced thioredoxin  (cytosol)
   Genes: WP_068312118.1 or WP_068313459.1 or WP_068319136.1 or WP_068319337.1

11. CYO1a
   2 H+ [cytosol] + 2 Ferricytochrome c [cytosol] + Ubiquinol [cytosol] -> 2 H+ [extracellular space] + 2 Ferrocytochrome c C42H53FeN8O6S2 [cytosol] + Ubiquinone [cytosol]
   Genes: WP_068316837.1 and WP_068316840.1 and WP_068316843.1

12. CYO1b
   0.5 O2 + 2 Ferrocytochrome c C42H53FeN8O6S2 -> H2O + 2 Ferricytochrome c  (cytosol)
   Genes: WP_068316291.1 and WP_084360124.1 and WP_084360126.1 and WP_084360127.1

13. Formate Dehydrogenase (menaquinone-8: 2 protons), EC 1.2.2.1
   Formate [cytosol] + 3 H+ [cytosol] + Menaquinone 8 [cytosol] -> CO2 [cytosol] + Menaquinol 8 [cytosol] + 2 H+ [extracellular space]

14. Nitrate reductase (Menaquinol-8)
   2 H+ [cytosol] + Menaquinol 8 [cytosol] + Nitrate [cytosol] -> H2O [cytosol] + Menaquinone 8 [cytosol] + Nitrite [cytosol] + 2 H+ [extracellular space]
   Genes: WP_068317990.1 and WP_068317993.1 and WP_068317996.1 and WP_068317999.1

15. L-Lactate dehydrogenase (menaquinone), EC 1.1.2.3
   L-Lactate + Menaquinone 8 -> Menaquinol 8 + Pyruvate  (cytosol)
   Genes: WP_068314043.1 and WP_068314047.1 and WP_068314173.1

Genes: WP_068316837.1, WP_068316840.1, WP_068316843.1, WP_068316291.1, WP_084360124.1, WP_084360126.1, WP_084360127.1, WP_068318367.1, WP_068318370.1, WP_068318373.1, WP_068318376.1, WP_068312584.1, WP_068314043.1, WP_068314047.1, WP_068314173.1, WP_068314213.1, WP_068317990.1, WP_068317993.1, WP_068317996.1, WP_068317999.1, WP_068313510.1, WP_068313513.1, WP_068313600.1, WP_068316348.1, WP_068312262.1, WP_068311971.1, WP_068312118.1, WP_068313459.1, WP_068319136.1, WP_068319337.1

Subsystem: Oxidative Phosphorylation